Organism: Metarhizium album ARSEF 1941. Proteins placed by automatic annotation (unreviewed entries).

Sub-pathway: sulfite from sulfate
Step 1 of 3: sulfate adenylyltransferase (EC 2.7.7.4); adenylyl-sulfate kinase (EC 2.7.1.25). Genes: MET3 (MAM_01754, A0A0B2X6Q6)
  sulfate + ATP + H(+) = adenosine 5'-phosphosulfate + diphosphate [RHEA:18133]
  adenosine 5'-phosphosulfate + ATP = 3'-phosphoadenylyl sulfate + ADP + H(+) [RHEA:24152]

Pathway: hydrogen sulfide biosynthesis (sulfur metabolism) in Metarhizium album ARSEF 1941.
